Dafachronic acid biosynthesis in Drosophila albomicans

Class: Steroid hormone biosynthesis. Proteins placed by automatic annotation (unreviewed entries).

Member: cholesterol 7-desaturase (EC 1.14.19.21). Genes: LOC117573149 (A0A6P8XGT0)
  cholesterol + NADPH + O2 + H(+) = 7-dehydrocholesterol + NADP(+) + 2 H2O [RHEA:45024]
  cholesterol + NADH + O2 + H(+) = 7-dehydrocholesterol + NAD(+) + 2 H2O [RHEA:51644]
